MapMan bin: Protein homeostasis > ubiquitin-proteasome system > ubiquitin-fold protein deconjugation > RUB deconjugation > COP9 signalosome complex > component CSN7
Species: Elaeis guineensis
Database: MapMan bin assignment (PLAZA 5.0)
Identifier: 19.2.3.3.1.7
Parent bin: Protein homeostasis > ubiquitin-proteasome system > ubiquitin-fold protein deconjugation > RUB deconjugation > COP9 signalosome complex

Genes assigned to this bin (2):
- p5.00_sc00002_p0178
- p5.00_sc00023_p0131
